L-methionine biosynthesis via de novo pathway in Saccharomyces arboricola H-6

Class: Amino-acid biosynthesis. Proteins placed by automatic annotation (unreviewed entries).

Sub-pathway: L-homoserine from L-aspartate
Step 2 of 3: aspartate-semialdehyde dehydrogenase (EC 1.2.1.11). Genes: SU7_2574 (J8LJU1)
  L-aspartate 4-semialdehyde + phosphate + NADP(+) = 4-phospho-L-aspartate + NADPH + H(+) [RHEA:24284]
Step 3 of 3: homoserine dehydrogenase (EC 1.1.1.3). Genes: SU7_1902 (J8LM21)
  L-homoserine + NADP(+) = L-aspartate 4-semialdehyde + NADPH + H(+) [RHEA:15761]

Not placed at a step:
Other members. Genes: SU7_0901 (J8PPB8)
